DUMP biosynthesis in Pasteurella testudinis DSM 23072

Class: Pyrimidine metabolism. Proteins placed by automatic annotation (unreviewed entries).

Sub-pathway: dUMP from dCTP (dUTP route)
Step 1 of 2: dCTP deaminase (EC 3.5.4.13). Genes: dcd (SAMN05660772_00208, A0A1W1UCD7)
  dCTP + H2O + H(+) = dUTP + NH4(+) [RHEA:22680]
Step 2 of 2: dUTP diphosphatase (EC 3.6.1.23). Genes: dut (SAMN05660772_00480, A0A1W1UFL2)
  dUTP + H2O = dUMP + diphosphate + H(+) [RHEA:10248]
